One subsystem of Path2Models BMID000000141714, a genome-scale metabolic model of Anoxybacillus flavithermus (strain DSM 21510 / WK1): 24 reactions and 24 genes.
The model assigns no subsystems; reactions are grouped by the KEGG pathway of their KEGG reaction, so a group may be only a fragment of its pathway. Arrows are two-way because the pipeline did not curate directions.

1. R03898, EC 4.2.1.35
   H2O + citraconate(2-) <=> D-erythro-3-methylmalate(2-)  (intracellular)
   Genes: leuC [Aflv_0596] or leuD [Aflv_0597]

2. (2R,3S)-3-methylmalate:NAD+ oxidoreductase, EC 1.1.1.85, 1.1.1.n5
   NADH(2-) + CO(2) + 2-oxobutanoate <=> D-erythro-3-methylmalate(2-) + NAD(+)  (intracellular)
   Genes: leuB [Aflv_0595]

3. L-leucine:NAD+ oxidoreductase (deaminating), EC 1.4.1.9
   H(+) + NADH(2-) + NH4(+) + 4-methyl-2-oxopentanoate <=> L-leucine zwitterion + H2O + NAD(+)  (intracellular)
   Genes: bcd [Aflv_0959] or ilvE [Aflv_0590] or MetaCyc_GHEO_1034_MONOMER

4. L-Leucine:2-oxoglutarate aminotransferase, EC 2.6.1.42, 2.6.1.6, 2.6.1.67
   4-methyl-2-oxopentanoate + L-glutamate <=> L-leucine zwitterion + 2-oxoglutarate  (intracellular)
   Genes: ilvE [Aflv_0590] or bcd [Aflv_0959] or MetaCyc_GHEO_665_MONOMER

5. L-Valine:2-oxoglutarate aminotransferase, EC 2.6.1.42, 2.6.1.6
   3-methyl-2-oxobutanoate + L-glutamate <=> L-valine zwitterion + 2-oxoglutarate  (intracellular)
   Genes: ilvE [Aflv_0590] or bcd [Aflv_0959] or MetaCyc_GHEO_665_MONOMER

6. L-Isoleucine:2-oxoglutarate aminotransferase, EC 2.6.1.42, 2.6.1.67
   2-oxoglutarate + L-isoleucine zwitterion <=> (S)-3-methyl-2-oxovalerate + L-glutamate  (intracellular)
   Genes: ilvE [Aflv_0590] or bcd [Aflv_0959] or MetaCyc_GHEO_665_MONOMER

7. (R)-2,3-Dihydroxy-3-methylpentanoate hydro-lyase, EC 4.2.1.9
   H2O + (S)-3-methyl-2-oxovalerate <=> (2R,3R)-2,3-dihydroxy-3-methylpentanoate  (intracellular)
   Genes: ilvD [Aflv_1238] or MetaCyc_GHEO_1310_MONOMER

8. (R)-2,3-Dihydroxy-3-methylpentanoate:NADP+ oxidoreductase (isomerizing), EC 1.1.1.86
   H(+) + (R)-3-hydroxy-3-methyl-2-oxopentanoate + NADPH <=> (2R,3R)-2,3-dihydroxy-3-methylpentanoate + NADP(+)  (intracellular)
   Genes: ilvC [Aflv_0593]

9. (R)-2,3-Dihydroxy-3-methylbutanoate:NADP+ oxidoreductase (isomerizing), EC 1.1.1.86
   H(+) + 3-hydroxy-3-methyl-2-oxobutanoate + NADPH <=> NADP(+) + 2,3-dihydroxy-3-methylbutanoate  (intracellular)
   Genes: ilvC [Aflv_0593]

10. 2,3-Dihydroxy-3-methylbutanoate hydro-lyase, EC 4.2.1.9
   2,3-dihydroxy-3-methylbutanoate <=> H2O + 3-methyl-2-oxobutanoate  (intracellular)
   Genes: ilvD [Aflv_1238] or MetaCyc_GHEO_1310_MONOMER

11. acetyl-CoA:3-methyl-2-oxobutanoate C-acetyltransferase (thioester-hydrolysing, carboxymethyl-forming), EC 2.3.3.13, 4.1.3.12
   H2O + acetyl-CoA(4-) + 3-methyl-2-oxobutanoate <=> H(+) + CoA + (2S)-2-isopropylmalate(2-)  (intracellular)
   Genes: AFLV_RS03380 [Aflv_0594] or MetaCyc_GHEO_669_MONOMER

12. 2-Isopropylmalate hydro-lyase, EC 4.2.1.33
   (2S)-2-isopropylmalate(2-) <=> 2-isopropylmaleate(2-) + H2O  (intracellular)
   Genes: leuC [Aflv_0596] or leuD [Aflv_0597] or MetaCyc_GHEO_671_MONOMER or MetaCyc_GHEO_672_MONOMER

13. 3-Isopropylmalate hydro-lyase, EC 4.2.1.33
   (2R,3S)-3-isopropylmalate(2-) <=> 2-isopropylmaleate(2-) + H2O  (intracellular)
   Genes: leuC [Aflv_0596] or leuD [Aflv_0597]

14. L-Valine:NAD+ oxidoreductase(deaminating), EC 1.4.1.23, 1.4.1.9
   H(+) + NADH(2-) + NH4(+) + 3-methyl-2-oxobutanoate <=> L-valine zwitterion + H2O + NAD(+)  (intracellular)
   Genes: bcd [Aflv_0959] or ilvE [Aflv_0590]

15. 3-Isopropylmalate:NAD+ oxidoreductase, EC 1.1.1.85
   H(+) + NADH(2-) + (2S)-2-isopropyl-3-oxosuccinate(2-) <=> NAD(+) + (2R,3S)-3-isopropylmalate(2-)  (intracellular)
   Genes: leuB [Aflv_0595]

16. L-Isoleucine:NAD+ oxidoreductase(deaminating), EC 1.4.1.9
   H2O + L-isoleucine zwitterion + NAD(+) <=> H(+) + NADH(2-) + NH4(+) + (S)-3-methyl-2-oxovalerate  (intracellular)
   Genes: bcd [Aflv_0959] or ilvE [Aflv_0590]

17. L-threonine ammonia-lyase (2-oxobutanoate-forming), EC 4.3.1.19
   NH4(+) + 2-oxobutanoate <=> L-threonine zwitterion  (intracellular)
   Genes: ilvA [Aflv_1393] or ilvA [Aflv_1453] or MetaCyc_GHEO_1465_MONOMER or MetaCyc_GHEO_1526_MONOMER or MetaCyc_GHEO_1848_MONOMER or MetaCyc_GHEO_1849_MONOMER

18. L-Valine:pyruvate aminotransferase, EC 2.6.1.66
   3-methyl-2-oxobutanoate + L-alanine zwitterion <=> L-valine zwitterion + pyruvate  (intracellular)
   Genes: ilvE [Aflv_0590] or bcd [Aflv_0959]

19. pyruvate:2-oxobutanoate acetaldehydetransferase (decarboxylating), EC 2.2.1.6, 4.1.3.18
   H(+) + 2-oxobutanoate + pyruvate <=> (S)-2-hydroxy-2-ethyl-3-oxobutanoate + CO(2)  (intracellular)
   Genes: ilvB [Aflv_0591] or ilvN [Aflv_0592] or AFLV_RS06650 [Aflv_1245] or MetaCyc_GHEO_666_MONOMER or MetaCyc_GHEO_667_MONOMER

20. (S)-2-Aceto-2-hydroxybutanoate:NADP+ oxidoreductase (isomerizing), EC 1.1.1.86, 5.4.99.3
   (S)-2-hydroxy-2-ethyl-3-oxobutanoate <=> (R)-3-hydroxy-3-methyl-2-oxopentanoate  (intracellular)
   Genes: ilvC [Aflv_0593]

21. pyruvate:pyruvate acetaldehydetransferase (decarboxylating), EC 2.2.1.6, 4.1.3.18
   H(+) + 2 pyruvate <=> CO(2) + 2-acetyllactate  (intracellular)
   Genes: ilvB [Aflv_0591] or ilvN [Aflv_0592] or AFLV_RS06650 [Aflv_1245] or MetaCyc_GHEO_666_MONOMER or MetaCyc_GHEO_667_MONOMER

22. 2-Acetolactate methylmutase, EC 1.1.1.86, 5.4.99.3
   3-hydroxy-3-methyl-2-oxobutanoate <=> 2-acetyllactate  (intracellular)
   Genes: ilvC [Aflv_0593]

23. R01652, EC 1.1.1.85
   H(+) + (2S)-2-isopropyl-3-oxosuccinate(2-) <=> CO(2) + 4-methyl-2-oxopentanoate  (intracellular)
   Genes: leuB [Aflv_0595]

24. (R)-2-Methylmalate hydro-lyase, EC 4.2.1.35
   H2O + citraconate(2-) <=> D-citramalate(2-)  (intracellular)
   Genes: leuC [Aflv_0596] or leuD [Aflv_0597]

Genes: ilvA, MetaCyc_GHEO_1465_MONOMER, MetaCyc_GHEO_1526_MONOMER, MetaCyc_GHEO_1848_MONOMER, MetaCyc_GHEO_1849_MONOMER, bcd, ilvE, MetaCyc_GHEO_1034_MONOMER, MetaCyc_GHEO_665_MONOMER, leuC, leuD, leuB, ilvC, MetaCyc_GHEO_671_MONOMER, MetaCyc_GHEO_672_MONOMER, AFLV_RS03380, MetaCyc_GHEO_669_MONOMER, ilvD, MetaCyc_GHEO_1310_MONOMER, ilvB, ilvN, AFLV_RS06650, MetaCyc_GHEO_666_MONOMER, MetaCyc_GHEO_667_MONOMER

Subsystem: Valine, leucine and isoleucine biosynthesis